Lipoprotein biosynthesis (signal peptide cleavage) in Myxococcus llanfairpwllgwyngyllgogerychwyrndrobwllllantysiliogogogochensis

Class: Protein modification. Proteins placed by automatic annotation (unreviewed entries).

Other members. Genes: lspA (FJV41_25120, A0A540WVX2), lspA (FJV41_25115, A0A540WXK1)
